Glycolate biosynthesis in Chelatococcus caeni

Class: Organic acid metabolism. Proteins placed by automatic annotation (unreviewed entries).

Sub-pathway: glycolate from 2-phosphoglycolate
Step 1 of 1: phosphoglycolate phosphatase (EC 3.1.3.18). Genes: GGR16_000545 (A0A840BW09), GGR16_003955 (A0A840C5M6)
  2-phosphoglycolate + H2O = glycolate + phosphate [RHEA:14369]
